Organism: Nicator chloris. Proteins placed by automatic annotation (unreviewed entries).

Sub-pathway: UMP from uridine
Step 1 of 1: uridine/cytidine kinase (EC 2.7.1.48). Genes: Uck2 (NICCHL_R05893, A0A852I3S7)
  uridine + ATP = UMP + ADP + H(+) [RHEA:16825]
  cytidine + ATP = CMP + ADP + H(+) [RHEA:24674]
Step 1 of 1: uridine/cytidine kinase (EC 2.7.1.48). Genes: Uckl1_0 (NICCHL_R06215, A0A852HRV4), Uckl1_1 (NICCHL_R04283, A0A852I5V6)
  cytidine + ATP = CMP + ADP + H(+) [RHEA:24674]
  uridine + ATP = UMP + ADP + H(+) [RHEA:16825]

Sub-pathway: uracil from uridine (phosphorylase route)
Step 1 of 1: uridine phosphorylase (EC 2.4.2.3); pyrimidine-nucleoside phosphorylase (EC 2.4.2.2). Genes: Upp2 (NICCHL_R00378, A0A852HTS3), Upp1 (NICCHL_R04409, A0A852IC94)
  uridine + phosphate = alpha-D-ribose 1-phosphate + uracil [RHEA:24388]

Pathway: UMP biosynthesis via salvage pathway (pyrimidine metabolism) in Nicator chloris.
